Peptidoglycan recycling in Zobellella taiwanensis

Class: Cell wall biogenesis. Proteins placed by automatic annotation (unreviewed entries).

Member: anhydro-N-acetylmuramic acid kinase (EC 2.7.1.170). Genes: anmK (C7I36_08605, A0A2P7QXN3)
  1,6-anhydro-N-acetyl-beta-muramate + ATP + H2O = N-acetyl-D-muramate 6-phosphate + ADP + H(+) [RHEA:24952]
Member: N-acetylmuramic acid 6-phosphate etherase (EC 4.2.1.126). Genes: murQ (C7I36_08600, A0A2P7QXM7)
  N-acetyl-D-muramate 6-phosphate + H2O = N-acetyl-D-glucosamine 6-phosphate + (R)-lactate [RHEA:26410]
Member: UDP-N-acetylmuramate L-alanyl-gamma-D-glutamyl-meso-2,6-diaminoheptanedioate ligase (EC 6.3.2.45). Genes: mpl (C7I36_10080, A0A2P7QU66)
  UDP-N-acetyl-alpha-D-muramate + L-alanyl-gamma-D-glutamyl-meso-2,6-diaminopimelate + ATP = UDP-N-acetyl-alpha-D-muramoyl-L-alanyl-gamma-D-glutamyl-meso-2,6-diaminopimelate + ADP + phosphate + H(+) [RHEA:29563]
Other members. Genes: nagZ (C7I36_03555, A0A2P7R9T7)
